EMBL GEMs Photorhabdus temperata subsp thracensis DSM 15199: Membrane Lipid Metabolism
Organism: Photorhabdus temperata subsp thracensis DSM 15199
61 reactions and 28 genes.
The model file names no subsystems; reactions are grouped by the subsystem or pathway that their identifiers have in BiGG, VMH, KEGG or MetaCyc, so a group may be only a fragment of its pathway.

- Butanoyl-CoA + Flavin adenine dinucleotide oxidized ⇌ Crotonoyl-CoA + Flavin adenine dinucleotide reduced in the cytosol. Acyl-CoA dehydrogenase (butanoyl-CoA) (EC 1.3.99.3), encoded by WP_046975096.1.
- (S)-3-Hydroxybutanoyl-CoA ⇌ Crotonoyl-CoA + H2O in the cytosol. 3-hydroxyacyl-CoA dehydratase (3-hydroxybutanoyl-CoA) (EC 4.2.1.55), encoded by WP_023045189.1 or WP_046973542.1 or WP_046974971.1.
- Flavin adenine dinucleotide oxidized + Hexanoyl-CoA (n-C6:0CoA) ⇌ Flavin adenine dinucleotide reduced + Trans-Hex-2-enoyl-CoA in the cytosol. Acyl-CoA dehydrogenase (hexanoyl-CoA) (EC 1.3.99.3), encoded by WP_046975096.1.
- (S)-3-Hydroxyhexanoyl-CoA ⇌ H2O + Trans-Hex-2-enoyl-CoA in the cytosol. 3-hydroxyacyl-CoA dehydratase (3-hydroxyhexanoyl-CoA) (EC 4.2.1.74), encoded by WP_023045189.1 or WP_046973542.1 or WP_046974971.1.
- Flavin adenine dinucleotide oxidized + Octanoyl-CoA (n-C8:0CoA) ⇌ Flavin adenine dinucleotide reduced + Trans-Oct-2-enoyl-CoA in the cytosol. Acyl-CoA dehydrogenase (octanoyl-CoA) (EC 1.3.99.3), encoded by WP_046975096.1.
- (S)-3-Hydroxyoctanoyl-CoA ⇌ H2O + Trans-Oct-2-enoyl-CoA in the cytosol. 3-hydroxyacyl-CoA dehydratase (3-hydroxyoctanoyl-CoA) (EC 4.2.1.74), encoded by WP_023045189.1 or WP_046973542.1 or WP_046974971.1.
- Dodecanoyl-CoA (n-C12:0CoA) + Flavin adenine dinucleotide oxidized → Trans-Dodec-2-enoyl-CoA + Flavin adenine dinucleotide reduced in the cytosol. Acyl-CoA dehydrogenase (dodecanoyl-CoA) (EC 1.3.99.3), encoded by WP_046975096.1.
- (S)-3-Hydroxydodecanoyl-CoA ⇌ Trans-Dodec-2-enoyl-CoA + H2O in the cytosol. 3-hydroxyacyl-CoA dehydratase (3-hydroxydodecanoyl-CoA) (EC 4.2.1.74), encoded by WP_023045189.1 or WP_046973542.1 or WP_046974971.1.
- Flavin adenine dinucleotide oxidized + Tetradecanoyl-CoA (n-C14:0CoA) ⇌ Flavin adenine dinucleotide reduced + Trans-Tetradec-2-enoyl-CoA in the cytosol. Acyl-CoA dehydrogenase (tetradecanoyl-CoA) (EC 1.3.99.3), encoded by WP_046975096.1.
- Tetradecenoyl-CoA (n-C14:1CoA) ⇌ Trans-Tetradec-2-enoyl-CoA in the cytosol. 3-cis-2-trans-enoyl-CoA isomerase (EC 5.3.3.8), encoded by WP_023045189.1 or WP_046974971.1 or WP_046976544.1.
- (S)-3-Hydroxytetradecanoyl-CoA ⇌ H2O + Trans-Tetradec-2-enoyl-CoA in the cytosol. 3-hydroxyacyl-CoA dehydratase (3-hydroxytetradecanoyl-CoA) (EC 4.2.1.74), encoded by WP_023045189.1 or WP_046973542.1 or WP_046974971.1.
- Flavin adenine dinucleotide oxidized + Stearoyl-CoA (n-C18:0CoA) ⇌ Flavin adenine dinucleotide reduced + Trans-Octadec-2-enoyl-CoA in the cytosol. Acyl-CoA dehydrogenase (octadecanoyl-CoA), encoded by WP_046975096.1.
- Octadecenoyl-CoA (n-C18:1CoA) ⇌ Trans-Octadec-2-enoyl-CoA in the cytosol. 3-cis-2-trans-enoyl-CoA isomerase (EC 5.3.3.8), encoded by WP_023045189.1 or WP_046974971.1 or WP_046976544.1.
- (S)-3-Hydroxyoctadecanoyl-CoA ⇌ H2O + Trans-Octadec-2-enoyl-CoA in the cytosol. 3-hydroxyacyl-CoA dehydratase (3-hydroxyoctadecanoyl-CoA) (EC 4.2.1.134), encoded by WP_023045189.1 or WP_046973542.1 or WP_046974971.1.
- Hexadecenoyl-CoA (n-C16:1CoA) ⇌ Trans-Hexadec-2-enoyl-CoA in the cytosol. 3-cis-2-trans-enoyl-CoA isomerase (EC 5.3.3.8), encoded by WP_023045189.1 or WP_046974971.1 or WP_046976544.1.
- Flavin adenine dinucleotide oxidized + Palmitoyl-CoA (n-C16:0CoA) ⇌ Flavin adenine dinucleotide reduced + Trans-Hexadec-2-enoyl-CoA in the cytosol. Acyl-CoA dehydrogenase (hexadecanoyl-CoA) (EC 1.3.99.3), encoded by WP_046975096.1.
- (S)-3-Hydroxyhexadecanoyl-CoA ⇌ H2O + Trans-Hexadec-2-enoyl-CoA in the cytosol. 3-hydroxyacyl-CoA dehydratase (3-hydroxyhexadecanoyl-CoA) (EC 4.2.1.74), encoded by WP_023045189.1 or WP_046973542.1 or WP_046974971.1.
- 2 Acetyl-CoA ⇌ Acetoacetyl-CoA + Coenzyme A in the cytosol. Acetyl-CoA C-acetyltransferase (EC 2.3.1.9), encoded by WP_046973543.1 or WP_046973875.1 or WP_046974970.1.
- Acetoacetyl-CoA + H+ + Nicotinamide adenine dinucleotide - reduced ⇌ (S)-3-Hydroxybutanoyl-CoA + Nicotinamide adenine dinucleotide in the cytosol. 3-hydroxyacyl-CoA dehydrogenase (acetoacetyl-CoA) (EC 1.1.1.35), encoded by WP_046973542.1 or WP_046974971.1.
- (S)-3-Hydroxybutanoyl-CoA + Nicotinamide adenine dinucleotide → Acetoacetyl-CoA + H+ + Nicotinamide adenine dinucleotide - reduced in the cytosol. 3-hydroxyacyl-CoA dehydrogenase (acetoacetyl-CoA) (EC 1.1.1.35), encoded by WP_046973542.1 or WP_046974971.1 or WP_046976544.1.
- Acetoacetyl-CoA + Coenzyme A → 2 Acetyl-CoA in the cytosol. 3-ketoacyl-CoA thiolase (EC 2.3.1.9), encoded by WP_046973543.1 or WP_046974970.1.
- Acetyl-CoA + Butanoyl-CoA ⇌ 3-Oxohexanoyl-CoA + Coenzyme A in the cytosol. Acetyl-CoA C-acyltransferase (butanoyl-CoA) (r) (EC 2.3.1.9), encoded by WP_046973543.1 or WP_046973875.1 or WP_046974970.1.
- 3-Oxohexanoyl-CoA + H+ + Nicotinamide adenine dinucleotide - reduced ⇌ (S)-3-Hydroxyhexanoyl-CoA + Nicotinamide adenine dinucleotide in the cytosol. 3-hydroxyacyl-CoA dehydrogenase (3-oxohexanoyl-CoA) (EC 1.1.1.35), encoded by WP_046973542.1 or WP_046974971.1.
- (S)-3-Hydroxyhexanoyl-CoA + Nicotinamide adenine dinucleotide → 3-Oxohexanoyl-CoA + H+ + Nicotinamide adenine dinucleotide - reduced in the cytosol. 3-hydroxyacyl-CoA dehydrogenase (3-oxohexanoyl-CoA) (EC 1.1.1.35), encoded by WP_046973542.1 or WP_046974971.1 or WP_046976544.1.
- Acetyl-CoA + Hexanoyl-CoA (n-C6:0CoA) ⇌ 3-Oxooctanoyl-CoA + Coenzyme A in the cytosol. Acetyl-CoA C-acyltransferase (hexanoyl-CoA) (r) (EC 2.3.1.9), encoded by WP_046973543.1 or WP_046974970.1.
- 3-Oxooctanoyl-CoA + H+ + Nicotinamide adenine dinucleotide - reduced ⇌ (S)-3-Hydroxyoctanoyl-CoA + Nicotinamide adenine dinucleotide in the cytosol. 3-hydroxyacyl-CoA dehydrogenase (3-oxooctanoyl-CoA) (EC 1.1.1.35), encoded by WP_046973542.1 or WP_046974971.1.
- (S)-3-Hydroxyoctanoyl-CoA + Nicotinamide adenine dinucleotide → 3-Oxooctanoyl-CoA + H+ + Nicotinamide adenine dinucleotide - reduced in the cytosol. 3-hydroxyacyl-CoA dehydrogenase (3-oxooctanoyl-CoA) (EC 1.1.1.35), encoded by WP_046973542.1 or WP_046974971.1 or WP_046976544.1.
- Acetyl-CoA + Octanoyl-CoA (n-C8:0CoA) ⇌ 3-Oxodecanoyl-CoA + Coenzyme A in the cytosol. Acetyl-CoA C-acyltransferase (octanoyl-CoA) (r) (EC 2.3.1.9), encoded by WP_046973543.1 or WP_046974970.1.
- 3-Oxodecanoyl-CoA + H+ + Nicotinamide adenine dinucleotide - reduced ⇌ (S)-3-Hydroxydecanoyl-CoA + Nicotinamide adenine dinucleotide in the cytosol. 3-hydroxyacyl-CoA dehydrogenase (3-oxodecanoyl-CoA) (EC 1.1.1.35), encoded by WP_046973542.1 or WP_046974971.1.
- (S)-3-Hydroxydecanoyl-CoA ⇌ Trans-Dec-2-enoyl-CoA + H2O in the cytosol. 3-hydroxyacyl-CoA dehydratase (3-hydroxydecanoyl-CoA) (EC 4.2.1.74), encoded by WP_023045189.1 or WP_046973542.1 or WP_046974971.1.
- Decanoyl-CoA (n-C10:0CoA) + Flavin adenine dinucleotide oxidized ⇌ Trans-Dec-2-enoyl-CoA + Flavin adenine dinucleotide reduced in the cytosol. Acyl-CoA dehydrogenase (decanoyl-CoA) (EC 1.3.99.3), encoded by WP_046975096.1.
- (S)-3-Hydroxydecanoyl-CoA + Nicotinamide adenine dinucleotide → 3-Oxodecanoyl-CoA + H+ + Nicotinamide adenine dinucleotide - reduced in the cytosol. 3-hydroxyacyl-CoA dehydrogenase (3-oxodecanoyl-CoA) (EC 1.1.1.35), encoded by WP_046973542.1 or WP_046974971.1 or WP_046976544.1.
- Acetyl-CoA + Dodecanoyl-CoA (n-C12:0CoA) ⇌ 3-Oxotetradecanoyl-CoA + Coenzyme A in the cytosol. Acetyl-CoA C-acyltransferase (dodecanoyl-CoA) (r) (EC 2.3.1.9), encoded by WP_046973543.1 or WP_046974970.1.
- 3-Oxotetradecanoyl-CoA + H+ + Nicotinamide adenine dinucleotide - reduced ⇌ (S)-3-Hydroxytetradecanoyl-CoA + Nicotinamide adenine dinucleotide in the cytosol. 3-hydroxyacyl-CoA dehydrogenase (3-oxotetradecanoyl-CoA) (EC 1.1.1.35), encoded by WP_046973542.1 or WP_046974971.1.
- (S)-3-Hydroxytetradecanoyl-CoA + Nicotinamide adenine dinucleotide → 3-Oxotetradecanoyl-CoA + H+ + Nicotinamide adenine dinucleotide - reduced in the cytosol. 3-hydroxyacyl-CoA dehydrogenase (3-oxotetradecanoyl-CoA) (EC 1.1.1.35), encoded by WP_046973542.1 or WP_046974971.1 or WP_046976544.1.
- Acetyl-CoA + Tetradecanoyl-CoA (n-C14:0CoA) ⇌ 3-Oxohexadecanoyl-CoA + Coenzyme A in the cytosol. Acetyl-CoA C-acyltransferase (tetradecanoyl-CoA) (r) (EC 2.3.1.9), encoded by WP_046973543.1 or WP_046974970.1.
- 3-Oxohexadecanoyl-CoA + H+ + Nicotinamide adenine dinucleotide - reduced ⇌ (S)-3-Hydroxyhexadecanoyl-CoA + Nicotinamide adenine dinucleotide in the cytosol. 3-hydroxyacyl-CoA dehydrogenase (3-oxohexadecanoyl-CoA) (EC 1.1.1.35), encoded by WP_046973542.1 or WP_046974971.1.
- (S)-3-Hydroxyhexadecanoyl-CoA + Nicotinamide adenine dinucleotide → 3-Oxohexadecanoyl-CoA + H+ + Nicotinamide adenine dinucleotide - reduced in the cytosol. 3-hydroxyacyl-CoA dehydrogenase (3-oxohexadecanoyl-CoA) (EC 1.1.1.35), encoded by WP_046973542.1 or WP_046974971.1 or WP_046976544.1.
- 3-Oxooctadecanoyl-CoA + Coenzyme A ⇌ Acetyl-CoA + Palmitoyl-CoA (n-C16:0CoA) in the cytosol. Acetyl-CoA acyltransferase (hexadecanoyl-CoA), (r), encoded by WP_046973543.1 or WP_046974970.1.
- Acetyl-CoA + ATP + Bicarbonate → ADP + H+ + Malonyl-CoA + Phosphate in the cytosol. Acetyl-CoA carboxylase (EC 6.4.1.2), encoded by WP_046973514.1 and WP_046974068.1 and accC and WP_046975269.1.
- Acyl carrier protein + Malonyl-CoA ⇌ Coenzyme A + Malonyl-[acyl-carrier protein] in the cytosol. Malonyl-CoA-ACP transacylase (EC 2.3.1.86), encoded by WP_046975843.1 or (acpP and WP_046975843.1).
- Acetoacetyl-ACP + 14 H+ + 4 Malonyl-[acyl-carrier protein] + 10 Nicotinamide adenine dinucleotide phosphate - reduced → 4 Acyl carrier protein + 4 CO2 + Dodecanoyl-ACP (n-C12:0ACP) + 5 H2O + 10 Nicotinamide adenine dinucleotide phosphate in the cytosol. Fatty acid biosynthesis (n-C12:0), encoded by (WP_021324819.1 and WP_046973526.1 and WP_046975844.1 and WP_046976052.1) or (WP_021324819.1 and WP_046975844.1 and WP_046975845.1 and WP_046976052.1) or (WP_046973526.1 and WP_046975844.1 and WP_046976052.1 and WP_046976582.1) or (WP_046975844.1 and WP_046975845.1 and WP_046976052.1 and WP_046976582.1).
- Acyl carrier protein + Acetyl-CoA ⇌ Acetyl-ACP + Coenzyme A in the cytosol. Acetyl-CoA ACP transacylase (EC 2.3.1.86), encoded by WP_046974385.1 or WP_046975842.1 or (acpP and WP_046975842.1).
- Acetyl-ACP + H+ + Malonyl-[acyl-carrier protein] → Acyl carrier protein + Acetoacetyl-ACP + CO2 in the cytosol. Beta-ketoacyl-ACP synthase (EC 2.3.1.86), encoded by WP_046973526.1 or WP_046974385.1 or WP_046975845.1 or WP_052760818.1.
- Acetoacetyl-ACP + 17 H+ + 5 Malonyl-[acyl-carrier protein] + 12 Nicotinamide adenine dinucleotide phosphate - reduced → 5 Acyl carrier protein + 5 CO2 + 6 H2O + Myristoyl-ACP (n-C14:0ACP) + 12 Nicotinamide adenine dinucleotide phosphate in the cytosol. Fatty acid biosynthesis (n-C14:0), encoded by (WP_021324819.1 and WP_046973526.1 and WP_046975844.1 and WP_046976052.1) or (WP_021324819.1 and WP_046975844.1 and WP_046975845.1 and WP_046976052.1) or (WP_046973526.1 and WP_046975844.1 and WP_046976052.1 and WP_046976582.1) or (WP_046975844.1 and WP_046975845.1 and WP_046976052.1 and WP_046976582.1).
- Glycerol 3-phosphate + 0.14 Cis-hexadec-9-enoyl-[acyl-carrier protein] (n-C16:1) + 0.04 Myristoyl-ACP (n-C14:0ACP) + Cis-octadec-11-enoyl-[acyl-carrier protein] (n-C18:1) + 0.72 Palmitoyl-ACP (n-C16:0ACP) + 0.1 Cis-tetradec-7-enoyl-[acyl-carrier protein] (n-C14:1) → 2 Acyl carrier protein + 0.02 Phosphatidate (E.coli) in the cytosol. Phosphatidic acid synthase (Ecoli), encoded by WP_046974226.1 and WP_046975354.1.
- CTP + H+ + 0.02 Phosphatidate (E.coli) ⇌ Diphosphate + 0.02 CDPdiacylglycerol (E coli) in the cytosol. CDP-Diacylglycerol synthetase (Ecoli), encoded by WP_046974075.1.
- L-Serine + 0.02 CDPdiacylglycerol (E coli) ⇌ CMP + H+ + 0.02 Phosphatidylserine (Ecoli) in the cytosol. Phosphatidylserine syntase (Ecoli), encoded by WP_082111157.1.
- H+ + 0.02 Phosphatidylserine (Ecoli) → CO2 + 0.02 Phosphatidylethanolamine (ecoli) in the cytosol. Phosphatidylserine decarboxylase (Ecoli) (EC 4.1.1.65), no gene assigned.
- Acetoacetyl-ACP + 16 H+ + 5 Malonyl-[acyl-carrier protein] + 11 Nicotinamide adenine dinucleotide phosphate - reduced → 5 Acyl carrier protein + 5 CO2 + 6 H2O + 11 Nicotinamide adenine dinucleotide phosphate + Cis-tetradec-7-enoyl-[acyl-carrier protein] (n-C14:1) in the cytosol. Fatty acid biosynthesis (n-C14:1), encoded by WP_021324819.1 and WP_046973526.1 and WP_046975844.1 and WP_046976052.1 and WP_046976582.1.
- Acetoacetyl-ACP + 20 H+ + 6 Malonyl-[acyl-carrier protein] + 14 Nicotinamide adenine dinucleotide phosphate - reduced → 6 Acyl carrier protein + 6 CO2 + 7 H2O + 14 Nicotinamide adenine dinucleotide phosphate + Palmitoyl-ACP (n-C16:0ACP) in the cytosol. Fatty acid biosynthesis (n-C16:0), encoded by (WP_021324819.1 and WP_046973526.1 and WP_046975844.1 and WP_046976052.1) or (WP_021324819.1 and WP_046975844.1 and WP_046975845.1 and WP_046976052.1) or (WP_046973526.1 and WP_046975844.1 and WP_046976052.1 and WP_046976582.1) or (WP_046975844.1 and WP_046975845.1 and WP_046976052.1 and WP_046976582.1).
- Acetoacetyl-ACP + 19 H+ + 6 Malonyl-[acyl-carrier protein] + 13 Nicotinamide adenine dinucleotide phosphate - reduced → 6 Acyl carrier protein + 6 CO2 + 7 H2O + Cis-hexadec-9-enoyl-[acyl-carrier protein] (n-C16:1) + 13 Nicotinamide adenine dinucleotide phosphate in the cytosol. Fatty acid biosynthesis (n-C16:1), encoded by WP_021324819.1 and WP_046973526.1 and WP_046975844.1 and WP_046976052.1 and WP_046976582.1.
- Acetoacetyl-ACP + 22 H+ + 7 Malonyl-[acyl-carrier protein] + 15 Nicotinamide adenine dinucleotide phosphate - reduced → 7 Acyl carrier protein + 7 CO2 + 8 H2O + 15 Nicotinamide adenine dinucleotide phosphate + Cis-octadec-11-enoyl-[acyl-carrier protein] (n-C18:1) in the cytosol. Fatty acid biosynthesis (n-C18:1), encoded by WP_021324819.1 and WP_046973526.1 and WP_046975844.1 and WP_046975845.1 and WP_046976052.1 and WP_046976582.1.
- Dodecanoyl-ACP (n-C12:0ACP) + 2 H+ + Malonyl-[acyl-carrier protein] + Nicotinamide adenine dinucleotide phosphate - reduced → (R)-3-Hydroxytetradecanoyl-[acyl-carrier protein] + Acyl carrier protein + CO2 + Nicotinamide adenine dinucleotide phosphate in the cytosol. 3-hydroxy-myristoyl-ACP synthesis, encoded by (WP_046973526.1 and WP_046975844.1) or (WP_046975844.1 and WP_046975845.1).
- Acetyl-CoA + H+ + Malonyl-[acyl-carrier protein] → Acetoacetyl-ACP + CO2 + Coenzyme A in the cytosol. Beta-ketoacyl-ACP synthase (2) (EC 2.3.1.180), encoded by WP_046974385.1 or WP_046975842.1 or WP_046976301.1.
- H+ + Malonyl-[acyl-carrier protein] → Acetyl-ACP + CO2 in the cytosol. Malonyl-ACP decarboxylase (EC 4.1.1.87), encoded by WP_046973526.1 or WP_046974385.1.
- 3-Oxododecanoyl-CoA + Coenzyme A → Acetyl-CoA + Decanoyl-CoA (n-C10:0CoA) in the cytosol. Acetyl-CoA C-acyltransferase (decanoyl-CoA) (r) (EC 2.3.1.9), encoded by WP_046973543.1 or WP_046974970.1.
- 3-Oxododecanoyl-CoA + H+ + Nicotinamide adenine dinucleotide - reduced ⇌ (S)-3-Hydroxydodecanoyl-CoA + Nicotinamide adenine dinucleotide in the cytosol. 3-hydroxyacyl-CoA dehydrogenase (3-oxododecanoyl-CoA) (EC 1.1.1.35), encoded by WP_046973542.1 or WP_046974971.1.
- (S)-3-Hydroxydodecanoyl-CoA + Nicotinamide adenine dinucleotide → 3-Oxododecanoyl-CoA + H+ + Nicotinamide adenine dinucleotide - reduced in the cytosol. 3-hydroxyacyl-CoA dehydrogenase (3-oxododecanoyl-CoA) (EC 1.1.1.35), encoded by WP_046973542.1 or WP_046974971.1 or WP_046976544.1.
- 3-Oxooctadecanoyl-CoA + H+ + Nicotinamide adenine dinucleotide - reduced ⇌ (S)-3-Hydroxyoctadecanoyl-CoA + Nicotinamide adenine dinucleotide in the cytosol. 3-hydroxyacyl-CoA dehydrogenase (3-oxooctadecanoyl-CoA), peroxisomal (EC 1.1.1.35), encoded by WP_046973542.1 or WP_046974971.1.
- (S)-3-Hydroxyoctadecanoyl-CoA + Nicotinamide adenine dinucleotide → 3-Oxooctadecanoyl-CoA + H+ + Nicotinamide adenine dinucleotide - reduced in the cytosol. 3-hydroxyacyl-CoA dehydrogenase (3-oxooctadecanoyl-CoA) (EC 1.1.1.35), encoded by WP_046973542.1 or WP_046974971.1 or WP_046976544.1.

Genes: WP_046973543.1, WP_046973875.1, WP_046974970.1, WP_046973514.1, WP_046974068.1, accC, WP_046975269.1, WP_046975096.1, WP_046974385.1, WP_046975842.1, acpP, WP_021324819.1, WP_046973526.1, WP_046975844.1, WP_046976052.1, WP_046975845.1, WP_046976582.1, WP_023045189.1, WP_046974971.1, WP_046976544.1, WP_046974075.1, WP_046973542.1, WP_052760818.1, WP_046976301.1, WP_046975843.1, WP_046974226.1, WP_046975354.1, WP_082111157.1